# Phenylalanine, tyrosine and tryptophan biosynthesis - Campylobacter ureolyticus
KEGG pathway cure00400
Organism: Campylobacter ureolyticus (Prokaryotes > Bacteria > Campylobacterota > Campylobacter)
Projected from a reference pathway through KEGG orthologs, so not all of it need apply to this organism.
Class: Metabolism > Amino acid metabolism

[Shikimate pathway, phosphoenolpyruvate + erythrose-4P => chorismate (module M00022, complete in this genome)]
Step 1: Phosphoenolpyruvate + D-Erythrose 4-phosphate => 2-Dehydro-3-deoxy-D-arabino-heptonate 7-phosphate. Phosphoenolpyruvate + D-Erythrose 4-phosphate + H2O <=> 2-Dehydro-3-deoxy-D-arabino-heptonate 7-phosphate + Orthophosphate (R01826, EC 2.5.1.54). Catalysed by 3-deoxy-7-phosphoheptulonate synthase: aroG (CUREO_0915).
Step 2: 2-Dehydro-3-deoxy-D-arabino-heptonate 7-phosphate => 3-Dehydroquinate. 2-Dehydro-3-deoxy-D-arabino-heptonate 7-phosphate <=> 3-Dehydroquinate + Orthophosphate (R03083, EC 4.2.3.4). Catalysed by 3-dehydroquinate synthase: aroB (CUREO_0763).
Step 3: 3-Dehydroquinate <=> 3-Dehydroshikimate. 3-Dehydroquinate <=> 3-Dehydroshikimate + H2O (R03084, EC 4.2.1.10). Catalysed by 3-dehydroquinate dehydratase II: aroD (CUREO_0287).
Step 4: 3-Dehydroshikimate <=> Shikimate. Shikimate + NADP+ <=> 3-Dehydroshikimate + NADPH + H+ (R02413, EC 1.1.1.25). Catalysed by shikimate dehydrogenase: aroE (CUREO_1404).
Step 5: Shikimate => Shikimate 3-phosphate. ATP + Shikimate <=> ADP + Shikimate 3-phosphate (R02412, EC 2.7.1.71). Catalysed by shikimate kinase: aroK (CUREO_1357).
Step 6: Shikimate 3-phosphate <=> 5-O-(1-Carboxyvinyl)-3-phosphoshikimate. Phosphoenolpyruvate + Shikimate 3-phosphate <=> Orthophosphate + 5-O-(1-Carboxyvinyl)-3-phosphoshikimate (R03460, EC 2.5.1.19). Catalysed by 3-phosphoshikimate 1-carboxyvinyltransferase: aroA (CUREO_0360).
Step 7: 5-O-(1-Carboxyvinyl)-3-phosphoshikimate => Chorismate. 5-O-(1-Carboxyvinyl)-3-phosphoshikimate <=> Chorismate + Orthophosphate (R01714, EC 4.2.3.5). Catalysed by chorismate synthase: aroC (CUREO_1509).

[Tryptophan biosynthesis, chorismate => tryptophan (module M00023, complete in this genome)]
Step 1: Chorismate => Anthranilate. Chorismate + Ammonia <=> Anthranilate + Pyruvate + H2O (R00985, EC 4.1.3.27). Catalysed by anthranilate synthase/phosphoribosyltransferase: trpD (CUREO_0522). Alternatively: Chorismate + L-Glutamine <=> Anthranilate + Pyruvate + L-Glutamate (R00986, EC 4.1.3.27). Catalysed by anthranilate synthase/phosphoribosyltransferase: trpD.
Step 2: Anthranilate <=> N-(5-Phospho-D-ribosyl)anthranilate. N-(5-Phospho-D-ribosyl)anthranilate + Diphosphate <=> Anthranilate + 5-Phospho-alpha-D-ribose 1-diphosphate (R01073, EC 2.4.2.18). Catalysed by anthranilate synthase/phosphoribosyltransferase: trpD.
Step 3: N-(5-Phospho-D-ribosyl)anthranilate <=> 1-(2-Carboxyphenylamino)-1-deoxy-D-ribulose 5-phosphate (R03509, EC 5.3.1.24). Catalysed by phosphoribosylanthranilate isomerase: trpF (CUREO_0521).
Step 4: 1-(2-Carboxyphenylamino)-1-deoxy-D-ribulose 5-phosphate <=> Indoleglycerol phosphate. 1-(2-Carboxyphenylamino)-1-deoxy-D-ribulose 5-phosphate <=> Indoleglycerol phosphate + CO2 + H2O (R03508, EC 4.1.1.48). Catalysed by indole-3-glycerol phosphate synthase: trpC (CUREO_0986).
Step 5: Indoleglycerol phosphate <=> L-Tryptophan. L-Serine + Indoleglycerol phosphate <=> L-Tryptophan + D-Glyceraldehyde 3-phosphate + H2O (R02722, EC 4.2.1.20). Catalysed by tryptophan synthase alpha chain: trpA (CUREO_0519); tryptophan synthase beta chain: trpB (CUREO_0520).

[Tyrosine biosynthesis, chorismate => HPP => tyrosine (module M00025, partly present)]
Step 1: Chorismate <=> Prephenate (R01715, EC 5.4.99.5). Catalysed by chorismate mutase / prephenate dehydratase: pheA (CUREO_1463).
Step 2: Prephenate <=> 3-(4-Hydroxyphenyl)pyruvate. Prephenate + NAD+ <=> 3-(4-Hydroxyphenyl)pyruvate + CO2 + NADH + H+ (R01728, EC 1.3.1.12). Catalysed by prephenate dehydrogenase: tyrA (CUREO_0269).
Step 3: 3-(4-Hydroxyphenyl)pyruvate <=> L-Tyrosine. L-Tyrosine + 2-Oxoglutarate <=> 3-(4-Hydroxyphenyl)pyruvate + L-Glutamate (R00734, EC 2.6.1.1, 2.6.1.9). Catalysed by aspartate aminotransferase: aspB (CUREO_0615); histidinol-phosphate aminotransferase: hisC (CUREO_1462).

[Further reactions]
Prephenate => Phenylpyruvate. Prephenate <=> Phenylpyruvate + H2O + CO2 (R01373, EC 4.2.1.51). Catalysed by chorismate mutase / prephenate dehydratase: pheA.
Phenylpyruvate <=> L-Phenylalanine. L-Phenylalanine + 2-Oxoglutarate <=> Phenylpyruvate + L-Glutamate (R00694, EC 2.6.1.1, 2.6.1.9). Catalysed by aspartate aminotransferase: aspB; histidinol-phosphate aminotransferase: hisC.
L-Arogenate => L-Phenylalanine. L-Arogenate <=> L-Phenylalanine + H2O + CO2 (R00691, EC 4.2.1.51). Catalysed by chorismate mutase / prephenate dehydratase: pheA.
Indoleglycerol phosphate <=> Indole. Indoleglycerol phosphate <=> Indole + D-Glyceraldehyde 3-phosphate (R02340, EC 4.2.1.20). Catalysed by tryptophan synthase alpha chain: trpA; tryptophan synthase beta chain: trpB.
Indole => L-Tryptophan. L-Serine + Indole <=> L-Tryptophan + H2O (R00674, EC 4.2.1.20). Catalysed by tryptophan synthase alpha chain: trpA; tryptophan synthase beta chain: trpB.

[Modules complete in this genome]
Shikimate pathway, phosphoenolpyruvate + erythrose-4P => chorismate (M00022)
Tryptophan biosynthesis, chorismate => tryptophan (M00023)
